Pyridoxine 5'-phosphate biosynthesis in Formicincola oecophyllae

Class: Cofactor biosynthesis. Proteins placed by automatic annotation (unreviewed entries).

Sub-pathway: pyridoxine 5'-phosphate from D-erythrose 4-phosphate
Step 4 of 5: 4-hydroxythreonine-4-phosphate dehydrogenase (EC 1.1.1.262). Genes: pdxA (E3E12_08310, A0A4Y6UAK3)
  4-(phosphooxy)-L-threonine + NAD(+) = 3-amino-2-oxopropyl phosphate + CO2 + NADH [RHEA:32275]
Step 5 of 5: pyridoxine 5'-phosphate synthase (EC 2.6.99.2). Genes: pdxJ (E3E12_08305, A0A4Y6UB63)
  3-amino-2-oxopropyl phosphate + 1-deoxy-D-xylulose 5-phosphate = pyridoxine 5'-phosphate + phosphate + 2 H2O + H(+) [RHEA:15265]
